One subsystem of Path2Models BMID000000142146, a genome-scale metabolic model of Thiomonas sp. (strain 3As): 4 reactions and 5 genes.
The model assigns no subsystems; reactions are grouped by the KEGG pathway of their KEGG reaction, so a group may be only a fragment of its pathway. Arrows are two-way because the pipeline did not curate directions.

1. 5,10-Methylenetetrahydrofolate:glycine hydroxymethyltransferase, EC 2.1.2.1
   (6R)-5,10-methylenetetrahydrofolate + H2O + glycine <=> L-serine + (6S)-5,6,7,8-tetrahydrofolate  (intracellular)
   Genes: glyA or gcvT

2. Formamide amidohydrolase, EC 3.5.1.49
   formamide + H2O <=> NH4(+) + formate  (intracellular)
   Genes: THI_RS16735

3. L-Asparagine amidohydrolase, EC 3.5.1.1, 3.5.1.38, 3.5.5.4
   NH4(+) + L-aspartate(1-) <=> L-asparagine zwitterion + H2O  (intracellular)
   Genes: THI_RS07130 or asnB or asnB

4. L-aspartate:ammonia ligase (AMP-forming), EC 6.3.1.1, 6.3.5.4
   H(+) + diphosphate(3-) + AMP + L-asparagine zwitterion <=> NH4(+) + ATP + L-aspartate(1-)  (intracellular)
   Genes: THI_RS07130 or asnB or asnB

Subsystem: Cyanoamino acid metabolism